Organism: Dioscorea dumetorum
Source: MapMan bin assignment (PLAZA 5.0)

Genes assigned to this bin (24):
DDU002G0069, DDU002G0082, DDU059G0318, DDU169G0006, DDU171G0070, DDU188G0004, DDU256G0275, DDU364G0011, DDU407G0018, DDU440G0220, DDU541G0003, DDU544G0019, DDU550G0207, DDU556G1005, DDU565G0032, DDU588G0015, DDU590G0004, DDU681G0048, DDU689G0095, DDU689G0464, DDU833G0001, DDU888G0077, DDU895G0012, DDU914G0192

MapMan bin: RNA biosynthesis > transcriptional regulation > AHL transcription factor superfamily > clade-A transcription factor (AHL)
Identifier: 15.5.8.1
Parent bin: RNA biosynthesis > transcriptional regulation > AHL transcription factor superfamily
